Organism: Rattus norvegicus (translated from human by orthology)

Regulation collected from pathway and interaction resources:
- Pou2f1 induces transcription of [this gene product] [TRRUST, DoRothEA confidence D; PMID 12391146]
- Binding partners, no direction known: Arpc3 [HPRD, SPIKE; PMID 16169070]; Rras2 [HPRD, SPIKE; PMID 16169070]

Target: Lgals4
Identifier: P38552
Protein name: Galectin-4